EMBL GEMs Leptospirillum ferriphilum ML 04: Threonine and Lysine Metabolism
Organism: Leptospirillum ferriphilum ML 04
12 reactions and 13 genes.
The model file names no subsystems; reactions are grouped by the subsystem or pathway that their identifiers have in BiGG, VMH, KEGG or MetaCyc, so a group may be only a fragment of its pathway.

reaction | equation | compartment | EC | gene rule | PMID
ASPK: Aspartate kinase | L-Aspartate + ATP ⇌ 4-Phospho-L-aspartate + ADP | cytosol | 2.7.2.4 | WP_014961025.1 | -
ASAD: Aspartate-semialdehyde dehydrogenase | L-Aspartate 4-semialdehyde + NADP+ + Phosphate ⇌ 4-Phospho-L-aspartate + H+ + NADPH | cytosol | 1.2.1.11 | WP_041772765.1 | -
ATHRDHr: L-allo-threonine dehydrogenase | L-Allo-threonine + NADP+ ⇌ L-2-Amino-3-oxobutanoate + H+ + NADPH | cytosol | 1.1.1.381 | WP_014961819.1 | -
DAPE: Diaminopimelate epimerase | LL-2,6-Diaminoheptanedioate ⇌ Meso-2,6-Diaminoheptanedioate | cytosol | 5.1.1.7 | WP_014959965.1 | -
DAPDC: Diaminopimelate decarboxylase | Meso-2,6-Diaminoheptanedioate + H+ → CO2 + L-Lysine | cytosol | 4.1.1.20 | WP_014962010.1 | -
LYSDC: Lysine decarboxylase | H+ + L-Lysine → 1,5-Diaminopentane + CO2 | cytosol | 4.1.1.18 | WP_014960850.1 | -
HSDy: Homoserine dehydrogenase (NADPH) | L-Homoserine + NADP+ ⇌ L-Aspartate 4-semialdehyde + H+ + NADPH | cytosol | 1.1.1.3 | WP_014961022.1 | -
DHDPS: Dihydrodipicolinate synthase | L-Aspartate 4-semialdehyde + Pyruvate → 2,3-Dihydrodipicolinate + H+ + 2 H2O | cytosol | - | WP_014962008.1 | -
DHDPRy: Dihydrodipicolinate reductase (NADPH) | 2,3-Dihydrodipicolinate + H+ + NADPH → NADP+ + 2,3,4,5-Tetrahydrodipicolinate | cytosol | 1.3.1.26 | WP_014962007.1 | -
HSK: Homoserine kinase | ATP + L-Homoserine → ADP + H+ + O-Phospho-L-homoserine | cytosol | 2.7.1.39 | LFTS_RS04660 [WP_014961673_1] | -
THRS: Threonine synthase | H2O + O-Phospho-L-homoserine → Phosphate + L-Threonine | cytosol | 4.2.3.1 | WP_014960631.1 or WP_014961023.1 | -
SDPTA: Succinyldiaminopimelate transaminase | 2-Oxoglutarate + N-Succinyl-LL-2,6-diaminoheptanedioate ⇌ L-Glutamate + N-Succinyl-2-L-amino-6-oxoheptanedioate | cytosol | 2.6.1.17 | WP_014960036.1 | -

Genes: WP_041772765.1, WP_014961025.1, WP_014961819.1, WP_014962010.1, WP_014959965.1, WP_014962007.1, WP_014962008.1, WP_014961022.1, LFTS_RS04660, WP_014960850.1, WP_014960036.1, WP_014960631.1, WP_014961023.1